A KEGG organism pathway
Organism: Beta proteobacterium CB (Prokaryotes > Bacteria > Betaproteobacteria > unclassified Betaproteobacteria)
The steps and any description are KEGG's general ones. This genome's genes are matched to them by orthology.
Only part of this genome's gene assignments is listed here.

## Reaction sequence 1
1) Sedoheptulose 7-phosphate <=> D-glycero-beta-D-manno-Heptose 7-phosphate (R05645, EC 5.3.1.28). Catalysed by D-sedoheptulose 7-phosphate isomerase: D521_0031.
2) D-glycero-beta-D-manno-Heptose 7-phosphate => D-glycero-beta-D-manno-Heptose 1,7-bisphosphate. ATP + D-glycero-beta-D-manno-Heptose 7-phosphate <=> ADP + D-glycero-beta-D-manno-Heptose 1,7-bisphosphate (R05646, EC 2.7.1.167). Catalysed by D-glycero-beta-D-manno-heptose-7-phosphate kinase: D521_1473.
3) D-glycero-beta-D-manno-Heptose 1,7-bisphosphate => D-glycero-beta-D-manno-Heptose 1-phosphate. D-glycero-beta-D-manno-Heptose 1,7-bisphosphate + H2O <=> D-glycero-beta-D-manno-Heptose 1-phosphate + Orthophosphate (R05647, EC 3.1.3.82). Catalysed by D-glycero-D-manno-heptose 1,7-bisphosphate phosphatase: D521_1859.
4) D-glycero-beta-D-manno-Heptose 1-phosphate => ADP-D-glycero-beta-D-manno-heptose. ATP + D-glycero-beta-D-manno-Heptose 1-phosphate <=> Diphosphate + ADP-D-glycero-beta-D-manno-heptose (R05644, EC 2.7.7.70). Catalysed by D-glycero-beta-D-manno-heptose 1-phosphate adenylyltransferase: D521_1967.
5) ADP-D-glycero-beta-D-manno-heptose <=> ADP-L-glycero-beta-D-manno-heptose (R05176, EC 5.1.3.20). Catalysed by ADP-L-glycero-D-manno-heptose 6-epimerase: D521_1472.

## Reaction sequence 2
1) D-Ribulose 5-phosphate <=> D-Arabinose 5-phosphate. D-Arabinose 5-phosphate <=> D-Ribulose 5-phosphate (R01530, EC 5.3.1.13). Catalysed by arabinose-5-phosphate isomerase: D521_1903.
2) D-Arabinose 5-phosphate => 3-Deoxy-D-manno-octulosonate 8-phosphate. 3-Deoxy-D-manno-octulosonate 8-phosphate + Orthophosphate <=> Phosphoenolpyruvate + D-Arabinose 5-phosphate + H2O (R03254, EC 2.5.1.55). Catalysed by 2-dehydro-3-deoxyphosphooctonate aldolase (KDO 8-P synthase): D521_0941.
3) 3-Deoxy-D-manno-octulosonate 8-phosphate => 3-Deoxy-D-manno-octulosonate. 3-Deoxy-D-manno-octulosonate 8-phosphate + H2O <=> 3-Deoxy-D-manno-octulosonate + Orthophosphate (R03350, EC 3.1.3.45). Catalysed by 3-deoxy-D-manno-octulosonate 8-phosphate phosphatase (KDO 8-P phosphatase): D521_1904.
4) 3-Deoxy-D-manno-octulosonate => CMP-3-deoxy-D-manno-octulosonate. CTP + 3-Deoxy-D-manno-octulosonate <=> Diphosphate + CMP-3-deoxy-D-manno-octulosonate (R03351, EC 2.7.7.38). Catalysed by 3-deoxy-manno-octulosonate cytidylyltransferase (CMP-KDO synthetase): D521_0286.

## Reaction sequence 3
1) D-Glucose 1-phosphate => dTDP-glucose. dTTP + D-Glucose 1-phosphate <=> Diphosphate + dTDP-glucose (R02328, EC 2.7.7.24). Catalysed by glucose-1-phosphate thymidylyltransferase: D521_0254.
2) dTDP-glucose => dTDP-4-oxo-6-deoxy-D-glucose. dTDP-glucose <=> dTDP-4-oxo-6-deoxy-D-glucose + H2O (R06513, EC 4.2.1.46). Catalysed by dTDP-glucose 4,6-dehydratase: D521_0252.
3) dTDP-4-oxo-6-deoxy-D-glucose <=> dTDP-4-dehydro-beta-L-rhamnose (R06514, EC 5.1.3.13). Catalysed by dTDP-4-dehydrorhamnose 3,5-epimerase: D521_0255.
4) dTDP-4-dehydro-beta-L-rhamnose => dTDP-L-rhamnose. dTDP-L-rhamnose + NADP+ <=> dTDP-4-dehydro-beta-L-rhamnose + NADPH + H+ (R02777, EC 1.1.1.133). Catalysed by dTDP-4-dehydrorhamnose reductase: D521_0253.

## Reaction sequence 4
1) GDP-mannose => GDP-4-dehydro-6-deoxy-D-mannose. GDP-mannose <=> GDP-4-dehydro-6-deoxy-D-mannose + H2O (R00888, EC 4.2.1.47). Catalysed by GDPmannose 4,6-dehydratase: D521_0309.
2) GDP-4-dehydro-6-deoxy-D-mannose => GDP-L-fucose. GDP-L-fucose + NADP+ <=> GDP-4-dehydro-6-deoxy-D-mannose + NADPH + H+ (R05692, EC 1.1.1.271). Catalysed by GDP-L-fucose synthase: D521_0310.

## Reaction sequence 5 (genes listed for only part of it)
1) D-Glucose 1-phosphate <=> CDP-glucose. CTP + D-Glucose 1-phosphate <=> Diphosphate + CDP-glucose (R00956, EC 2.7.7.33). Catalysed by glucose-1-phosphate cytidylyltransferase: D521_0314.
2) CDP-glucose => CDP-4-dehydro-6-deoxy-D-glucose. CDP-glucose <=> CDP-4-dehydro-6-deoxy-D-glucose + H2O (R02426, EC 4.2.1.45). Catalysed by CDP-glucose 4,6-dehydratase: D521_0315.
3) CDP-4-dehydro-6-deoxy-D-glucose => CDP-4-dehydro-3,6-dideoxy-D-glucose. CDP-4-dehydro-3,6-dideoxy-D-glucose + NAD+ + H2O <=> CDP-4-dehydro-6-deoxy-D-glucose + NADH + H+ (R03391, EC 1.17.1.1). Catalysed by CDP-4-dehydro-6-deoxyglucose reductase, E3: D521_1714; CDP-4-dehydro-6-deoxyglucose reductase, E1: D521_0316. Alternatively: CDP-4-dehydro-3,6-dideoxy-D-glucose + NADP+ + H2O <=> CDP-4-dehydro-6-deoxy-D-glucose + NADPH + H+ (R03392, EC 1.17.1.1). Catalysed by CDP-4-dehydro-6-deoxyglucose reductase, E3: D521_1714; CDP-4-dehydro-6-deoxyglucose reductase, E1: D521_0316.
4) CDP-4-dehydro-3,6-dideoxy-D-glucose => CDP-3,6-dideoxy-D-glucose. Reaction R04265.
5) CDP-3,6-dideoxy-D-glucose <=> CDP-3,6-dideoxy-D-mannose. Reaction R04266.

## Reaction sequence 6 (genes listed for only part of it)
1) UDP-glucose => UDP-glucuronate. UDP-glucose + H2O + 2 NAD+ <=> UDP-glucuronate + 2 NADH + 2 H+ (R00286, EC 1.1.1.22). Catalysed by UDPglucose 6-dehydrogenase: D521_1474.
2) UDP-glucuronate => UDP-L-Ara4O. Reaction R07658.
3) UDP-L-Ara4O => UDP-L-Ara4N. Reaction R07659.
4) UDP-L-Ara4N => UDP-L-Ara4FN. Reaction R07660.
5) UDP-L-Ara4FN => Undecaprenyl phosphate alpha-L-Ara4FN. UDP-L-Ara4FN + di-trans,poly-cis-Undecaprenyl phosphate <=> Undecaprenyl phosphate alpha-L-Ara4FN + UDP (R07661, EC 2.4.2.53). Catalysed by undecaprenyl-phosphate 4-deoxy-4-formamido-L-arabinose transferase: D521_1389.
6) Undecaprenyl phosphate alpha-L-Ara4FN => Undecaprenyl phosphate alpha-L-Ara4N. Undecaprenyl phosphate alpha-L-Ara4FN + H2O <=> Undecaprenyl phosphate alpha-L-Ara4N + Formate (R07662, EC 3.5.1.-). Catalysed by undecaprenyl phosphate-alpha-L-ara4FN deformylase: D521_1392.

## Reaction sequence 7 (genes listed for only part of it)
1) Sedoheptulose 7-phosphate <=> D-glycero-alpha-D-manno-Heptose 7-phosphate (R09769, EC 5.3.1.28). Catalysed by D-sedoheptulose 7-phosphate isomerase: D521_0031.
2) D-glycero-alpha-D-manno-Heptose 7-phosphate => D-glycero-alpha-D-manno-Heptose 1,7-bisphosphate. Reaction R09770.
3) D-glycero-alpha-D-manno-Heptose 1,7-bisphosphate => D-glycero-alpha-D-manno-Heptose 1-phosphate. D-glycero-alpha-D-manno-Heptose 1,7-bisphosphate + H2O <=> D-glycero-alpha-D-manno-Heptose 1-phosphate + Orthophosphate (R09771, EC 3.1.3.83). Catalysed by D-glycero-D-manno-heptose 1,7-bisphosphate phosphatase: D521_1859.
4) D-glycero-alpha-D-manno-Heptose 1-phosphate => GDP-D-glycero-alpha-D-manno-heptose. Reaction R09772.

## Further reactions
  D-Mannose 1-phosphate <=> GDP-mannose. GTP + D-Mannose 1-phosphate <=> Diphosphate + GDP-mannose (R00885, EC 2.7.7.13). Catalysed by mannose-1-phosphate guanylyltransferase / mannose-6-phosphate isomerase: D521_0307.
  D-Glucose 1-phosphate <=> UDP-glucose. UTP + D-Glucose 1-phosphate <=> Diphosphate + UDP-glucose (R00289, EC 2.7.7.9). Catalysed by UTP--glucose-1-phosphate uridylyltransferase: D521_1706.
  N-Acetyl-alpha-D-glucosamine 1-phosphate => UDP-N-acetyl-alpha-D-glucosamine. UTP + N-Acetyl-alpha-D-glucosamine 1-phosphate <=> Diphosphate + UDP-N-acetyl-alpha-D-glucosamine (R00416, EC 2.7.7.23). Catalysed by bifunctional UDP-N-acetylglucosamine pyrophosphorylase / glucosamine-1-phosphate N-acetyltransferase: D521_1994.

The pathway described above: O-Antigen nucleotide sugar biosynthesis - Beta proteobacterium CB
KEGG pathway bprc00541
Class: Metabolism > Glycan biosynthesis and metabolism

## Modules complete in this genome
  CMP-KDO biosynthesis, ribulose-5P => CMP-KDO (M00063)
  ADP-LDmanHep biosynthesis, sedoheptulose-7P => ADP-LDmanHep (M00064)
  dTDP-L-Rha biosynthesis, Glc-1P => dTDP-L-Rha (M00793)
  GDP-L-Fuc biosynthesis, GDP-Man => GDP-L-Fuc (M01016)
